A KEGG organism pathway
Organism: Mus caroli (Ryukyu mouse) (Eukaryotes > Animals > Mammals > Rodents)
The steps and any description are KEGG's general ones. This genome's genes are matched to them by orthology.

Reaction sequence 1:
1. Pantothenate => D-4'-Phosphopantothenate. ATP + Pantothenate <=> ADP + D-4'-Phosphopantothenate (R03018, EC 2.7.1.33). Catalysed by type II pantothenate kinase: Pank1 (110286043), Pank2 (110290470), Pank3 (110304878).
2. D-4'-Phosphopantothenate => (R)-4'-Phosphopantothenoyl-L-cysteine. ATP + D-4'-Phosphopantothenate + L-Cysteine <=> AMP + Diphosphate + (R)-4'-Phosphopantothenoyl-L-cysteine (R04230, EC 6.3.2.51). Catalysed by phosphopantothenate---cysteine ligase (ATP): Ppcs (110293510).
3. (R)-4'-Phosphopantothenoyl-L-cysteine => Pantetheine 4'-phosphate. (R)-4'-Phosphopantothenoyl-L-cysteine <=> Pantetheine 4'-phosphate + CO2 (R03269, EC 4.1.1.36). Catalysed by phosphopantothenoylcysteine decarboxylase: Ppcdc (110301518).
4. Pantetheine 4'-phosphate <=> Dephospho-CoA. ATP + Pantetheine 4'-phosphate <=> Diphosphate + Dephospho-CoA (R03035, EC 2.7.7.3). Catalysed by phosphopantetheine adenylyltransferase / dephospho-CoA kinase: Coasy (110305492).
5. Dephospho-CoA => CoA. ATP + Dephospho-CoA <=> ADP + CoA (R00130, EC 2.7.1.24). Catalysed by phosphopantetheine adenylyltransferase / dephospho-CoA kinase: Coasy.

Reaction sequence 2:
1. Uracil <=> 5,6-Dihydrouracil. 5,6-Dihydrouracil + NADP+ <=> Uracil + NADPH + H+ (R00978, EC 1.3.1.2). Catalysed by dihydropyrimidine dehydrogenase (NADP+): Dpyd (110291713).
2. 5,6-Dihydrouracil => 3-Ureidopropionate. 5,6-Dihydrouracil + H2O <=> 3-Ureidopropionate (R02269, EC 3.5.2.2). Catalysed by dihydropyrimidinase: Dpys (110311118).
3. 3-Ureidopropionate => beta-Alanine. 3-Ureidopropionate + H2O <=> beta-Alanine + CO2 + Ammonia (R00905, EC 3.5.1.6). Catalysed by beta-ureidopropionase: Upb1 (110302927).
4. New starting compound: Thymine => (R)-5,6-Dihydrothymine. (R)-5,6-Dihydrothymine + NADP+ <=> Thymine + NADPH + H+ (R01415, EC 1.3.1.2). Catalysed by dihydropyrimidine dehydrogenase (NADP+): Dpyd.
5. (R)-5,6-Dihydrothymine => (R)-3-Ureidoisobutyrate. (R)-5,6-Dihydrothymine + H2O <=> (R)-3-Ureidoisobutyrate (R03055, EC 3.5.2.2). Catalysed by dihydropyrimidinase: Dpys.
6. (R)-3-Ureidoisobutyrate => (R)-3-Amino-2-methylpropanoate. (R)-3-Ureidoisobutyrate + H2O <=> (R)-3-Amino-2-methylpropanoate + CO2 + Ammonia (R04666, EC 3.5.1.6). Catalysed by beta-ureidopropionase: Upb1.

Further reactions:
L-Valine <=> 3-Methyl-2-oxobutanoic acid. L-Valine + 2-Oxoglutarate <=> 3-Methyl-2-oxobutanoic acid + L-Glutamate (R01214, EC 2.6.1.42). Catalysed by branched-chain amino acid aminotransferase: Bcat1 (110296262), Bcat2 (110297614).
L-Aspartate => beta-Alanine. L-Aspartate <=> beta-Alanine + CO2 (R00489, EC 4.1.1.11). Catalysed by sulfinoalanine decarboxylase / aspartate 1-decarboxylase: Gadl1 (110301972), Csad (110310297).
3-Aminopropanal => beta-Alanine. 3-Aminopropanal + NAD+ + H2O <=> beta-Alanine + NADH + H+ (R00904, EC 1.2.1.3). Catalysed by aldehyde dehydrogenase (NAD+): Aldh1b1 (110292407), Aldh2 (110293870), Aldh16a1 (110297756), Aldh3a2 (110304329).
Pantetheine 4'-phosphate <=> Dephospho-CoA. Dephospho-CoA + H2O <=> Pantetheine 4'-phosphate + AMP (R03036, EC 3.6.1.9). Catalysed by ectonucleotide pyrophosphatase/phosphodiesterase family member 1/3: Enpp3 (110303042), Enpp1 (110303534).
CoA + Apo-[acyl-carrier protein] => Acyl-carrier protein + Adenosine 3',5'-bisphosphate. CoA + Apo-[acyl-carrier protein] <=> Adenosine 3',5'-bisphosphate + Acyl-carrier protein (R01625, EC 2.7.8.-). Catalysed by 4'-phosphopantetheinyl transferase: Aasdhppt (110301471).
Pantetheine => Pantetheine 4'-phosphate. ATP + Pantetheine <=> ADP + Pantetheine 4'-phosphate (R02971, EC 2.7.1.33). Catalysed by type II pantothenate kinase: Pank1, Pank2, Pank3.
Pantetheine => Pantothenate. Pantetheine + H2O <=> Pantothenate + Cysteamine (R02973, EC 3.5.1.92). Catalysed by pantetheine hydrolase: Vnn1 (110303054), 110303935.
N-((R)-Pantothenoyl)-L-cysteine => (R)-4'-Phosphopantothenoyl-L-cysteine. ATP + N-((R)-Pantothenoyl)-L-cysteine <=> ADP + (R)-4'-Phosphopantothenoyl-L-cysteine (R04391, EC 2.7.1.33). Catalysed by type II pantothenate kinase: Pank1, Pank2, Pank3.

Compounds on the reference map, across all species:
CoA; Pyruvate; L-Aspartate; Adenosine 3',5'-bisphosphate; L-Cysteine; beta-Alanine; Uracil; 3-Methyl-2-oxobutanoic acid; L-Valine; Acyl-carrier protein; 5,6-Dihydrouracil; (R)-Pantoate; Spermine; Pantetheine; Pantothenate; Dephospho-CoA; 2-Dehydropantoate; (R)-4-Dehydropantoate; (R)-3,3-Dimethylmalate; Pantetheine 4'-phosphate; 3-Ureidopropionate; D-4'-Phosphopantothenate; Apo-[acyl-carrier protein]; N-((R)-Pantothenoyl)-L-cysteine; (R)-2,3-Dihydroxy-3-methylbutanoate; (R)-4'-Phosphopantothenoyl-L-cysteine; 3-Aminopropanal; Pantothenol; (S)-2-Acetolactate; (R)-4-Phosphopantoate

The pathway described above: Pantothenate and CoA biosynthesis - Mus caroli (Ryukyu mouse)
KEGG pathway mcal00770
Class: Metabolism > Metabolism of cofactors and vitamins

Modules complete in this genome:
Pyrimidine degradation, uracil => beta-alanine, thymine => 3-aminoisobutanoate (M00046)
Coenzyme A biosynthesis, pantothenate => CoA (M00120)

Related pathways:
Glycolysis / Gluconeogenesis; Pyrimidine metabolism; Alanine, aspartate and glutamate metabolism; Cysteine and methionine metabolism; Arginine and proline metabolism; beta-Alanine metabolism; Propanoate metabolism
